NAD(+) biosynthesis in Natrinema salifodinae

Class: Cofactor biosynthesis. Proteins placed by automatic annotation (unreviewed entries).

Sub-pathway: NAD(+) from deamido-NAD(+) (ammonia route)
Step 1 of 1: NAD(+) synthase (EC 6.3.1.5). Genes: SAMN05216285_2850 (A0A1I0PRH2), nadE (SAMN05216285_3196, A0A1I0Q7S4)
  deamido-NAD(+) + NH4(+) + ATP = AMP + diphosphate + NAD(+) + H(+) [RHEA:21188]

Sub-pathway: NAD(+) from nicotinamide D-ribonucleotide
Step 1 of 1: nicotinamide-nucleotide adenylyltransferase (EC 2.7.7.1). Genes: SAMN05216285_2006 (A0A1I0NQQ3)
  beta-nicotinamide D-ribonucleotide + ATP + H(+) = diphosphate + NAD(+) [RHEA:21360]

Sub-pathway: nicotinate D-ribonucleotide from nicotinate
Step 1 of 1: nicotinate phosphoribosyltransferase (EC 6.3.4.21). Genes: SAMN05216285_2984 (A0A1I0Q2B9)
  5-phospho-alpha-D-ribose 1-diphosphate + nicotinate + ATP + H2O = nicotinate beta-D-ribonucleotide + ADP + phosphate + diphosphate [RHEA:36163]

Sub-pathway: quinolinate from iminoaspartate
Step 1 of 1: quinolinate synthase (EC 2.5.1.72). Genes: nadA (SAMN05216285_2997, A0A1I0Q2S6)
  iminosuccinate + dihydroxyacetone phosphate = quinolinate + phosphate + 2 H2O + H(+) [RHEA:25888]

Sub-pathway: nicotinate D-ribonucleotide from quinolinate
Step 1 of 1: nicotinate-nucleotide diphosphorylase (carboxylating) (EC 2.4.2.19). Genes: SAMN05216285_2995 (A0A1I0Q2X7)
  nicotinate beta-D-ribonucleotide + CO2 + diphosphate = quinolinate + 5-phospho-alpha-D-ribose 1-diphosphate + 2 H(+) [RHEA:12733]

Not placed at a step:
Other members. Genes: SAMN05216285_2996 (A0A1I0Q2R6)
